Carbamoyl phosphate degradation in Blautia obeum A2-162

Class: Metabolic intermediate metabolism. Proteins placed by automatic annotation (unreviewed entries).

Sub-pathway: CO(2) and NH(3) from carbamoyl phosphate
Step 1 of 1: carbamate kinase (EC 2.7.2.2). Genes: CK5_17270 (D4LQS2), CK5_30640 (D4LU33)
  hydrogencarbonate + NH4(+) + ATP = carbamoyl phosphate + ADP + H2O + H(+) [RHEA:10152]
